MapMan bin: Cell cycle organisation > mitosis and meiosis > chromatin condensation > condensin II complex > component CAP-H2
Species: Hordeum vulgare
Database: MapMan bin assignment (PLAZA 5.0)
Identifier: 13.3.1.3.3
Parent bin: Cell cycle organisation > mitosis and meiosis > chromatin condensation > condensin II complex

Genes assigned to this bin (1):
- Horvu_MOREX_2H01G309700
